Ethanolamine degradation in Haliscomenobacter hydrossis DSM 1100

Class: Amine and polyamine degradation. Proteins placed by automatic annotation (unreviewed entries).

Member: ethanolamine ammonia-lyase (EC 4.3.1.7). Genes: eutB (Halhy_1494, F4KYE6), eutC (Halhy_1495, F4KYE7)
  ethanolamine = acetaldehyde + NH4(+) [RHEA:15313]
